Organism: Pandoraea terrigena. Proteins placed by automatic annotation (unreviewed entries).

Member: phosphoenolpyruvate carboxykinase (GTP) (EC 4.1.1.32). Genes: pckG (PTE31013_00210, A0A5E4RMB9)
  oxaloacetate + GTP = phosphoenolpyruvate + GDP + CO2 [RHEA:10388]
Member: pyruvate, water dikinase (EC 2.7.9.2). Genes: PTE31013_03369 (A0A5E4WPY7)
  pyruvate + ATP + H2O = phosphoenolpyruvate + AMP + phosphate + 2 H(+) [RHEA:11364]
Member: glucose-6-phosphate isomerase (EC 5.3.1.9). Genes: pgi (PTE31013_02663, A0A5E4VFV6)
  alpha-D-glucose 6-phosphate = beta-D-fructose 6-phosphate [RHEA:11816]
Member: triose-phosphate isomerase (EC 5.3.1.1). Genes: tpiA (PTE31013_01731, A0A5E4U1I5)
  D-glyceraldehyde 3-phosphate = dihydroxyacetone phosphate [RHEA:18585]

Pathway: gluconeogenesis (carbohydrate biosynthesis) in Pandoraea terrigena.
